2792977.4 (emmamglass/bacterialvaginosis_interactions): Amino sugar and nucleotide sugar metabolism
Organism: Gardnerella piotii
12 reactions and 11 genes.
The model file names no subsystems; reactions are grouped by the subsystem or pathway that their identifiers have in BiGG, VMH, KEGG or MetaCyc, so a group may be only a fragment of its pathway.
Gene identifiers with a prefix, such as gdj:Gdia_1396, appear to be sequence matches in KEGG and can belong to other species.

- Chitobiose + H2O <-> 2 N-Acetyl-beta-D-glucosamine in the cytosol. chitobiose N-acetylglucosaminohydrolase (EC 3.2.1.52), encoded by gdj:Gdia_1396 or acel:acsn021_26320 or vig:BKP57_05100.
- Undecaprenylphosphate + UDP-L-Ara4FN + H+ <-> Undecaprenyl phosphate alpha-L-Ara4FN + UDP in the cytosol. Udp-4-Deoxy-4-Formamido-L-Arabinose:Undecaprenyl-Phosphate 4-Deoxy-4-Formamido-L-Arabinosyltransferase (EC 2.4.2.-, 2.7.8.30), encoded by pmai:CF386_11325.
- N-Acetyl-D-glucosamine 6-phosphate <-> N-Acetylmannosamine 6-phosphate in the cytosol. N-Acetyl-D-glucosamine 6-phosphate 2-epimerase (EC 5.1.3.9), encoded by gvg:HMPREF0421_20175.
- NADP + UDP-MurNAc <-> UDP-N-acetylglucosamine enolpyruvate + NADPH + H+ in the cytosol. UDP-N-acetylmuramate:NADP+ oxidoreductase (EC 1.1.1.158, 1.3.1.98), encoded by gvh:HMPREF9231_0227.
- UDP-MurNAc + NAD <-> NADH + H+ + UDP-N-acetylglucosamine enolpyruvate in the cytosol. UDP-N-acetylmuramate:NADP+ oxidoreductase (EC 1.1.1.158, 1.3.1.98), encoded by gvh:HMPREF9231_0227.
- H2O + N-Acetyl-D-glucosamine 6-phosphate <-> Acetate + D-Glucosamine phosphate in the cytosol. N-Acetyl-D-glucosamine-6-phosphate amidohydrolase (EC 3.5.1.25), encoded by gvh:HMPREF9231_0061.
- H2O + D-Glucosamine phosphate <-> NH3 + 6-O-phosphonato-beta-D-fructofuranose in the cytosol. D-Glucosamine-6-Phosphate Aminohydrolase (Ketol Isomerizing) (EC 3.5.99.6), encoded by gvh:HMPREF9231_0060.
- D-Glucosamine phosphate <-> D-Glucosamine1-phosphate in the cytosol. Phosphoglucosamine Mutase (EC 5.4.2.10), encoded by gvg:HMPREF0421_20430.
- D-Glucosamine1-phosphate + Acetyl-CoA -> CoA + H+ + N-Acetyl-D-glucosamine1-phosphate in the cytosol. Glucosamine-1-Phosphate N-Acetyltransferase (EC 2.3.1.157), encoded by gvh:HMPREF9231_0599.
- N-Acetyl-D-glucosamine1-phosphate + UTP <-> UDP-N-acetylglucosamine + PPi in the cytosol. Udp-N-Acetylglucosamine Diphosphorylase (EC 2.7.7.23), encoded by gvh:HMPREF9231_0599.
- UDP-N-acetylglucosamine + Phosphoenolpyruvate -> UDP-N-acetylglucosamine enolpyruvate + Phosphate in the cytosol. Phosphoenolpyruvate:Udp-N-Acetyl-D-Glucosamine 1-Carboxyvinyl-Transferase (EC 2.5.1.7), encoded by gvh:HMPREF9231_1225.
- UDP-N-acetylglucosamine <-> UDP-N-acetyl-D-mannosamine in the cytosol. UDP-N-acetyl-D-glucosamine 2-epimerase (EC 5.1.3.14), no gene assigned.